Pathway: Quorum sensing - Psychromonas ingrahamii
KEGG pathway pin02024
Organism: Psychromonas ingrahamii (Prokaryotes > Bacteria > other Gammaproteobacteria > Psychromonas)
Derived from the reference map by orthology, which does not show that the pathway is active here.
Class: Cellular Processes > Cellular community - prokaryotes

Quorum sensing (QS) is a regulatory system that allows bacteria to share information about cell density and adjust gene expression accordingly. All QS bacteria produce and release chemical signal molecules called autoinducers (AIs) that increase in concentration as a function of cell density. The most commonly studied AIs belong to one of the following three categories: acylated homoserine lactones, also referred to as AI-1, used by Gram-negative bacteria; peptide signals, used by Gram-positive bacteria; and AI-2, used by both Gram-negative and Gram-positive bacteria. QS can be divided into at least 4 steps: production of AIs by the bacterial cell; release of AIs, either actively or passively, into the surrounding environment; recognition of AIs by specific receptors; and leading to changes in gene regulation once they exceed a threshold concentration. The processes controlled by QS include virulence, competence, conjugation, antibiotic production, motility, sporulation, and biofilm formation.

Interactions and regulation (reference wiring, genes placed by orthology):
* Key: -> activation, -| inhibition, => induced expression, =| repressed expression, --- binding, -+- dissociation, ..> indirect effect, -/- lost interaction, ... state change.
* Ping_1229 [qseC] -> Ping_1228 [qseB] (phosphorylation)
* Ping_3371 [luxS] is linked to R-THMF (relation type not given)
* Ping_0388 [crp] => Ping_3179 [zur]

Genes:
* Ping_3371: quorum-sensing autoinducer 2 (AI-2), LuxS [K07173; EC 4.4.1.21]
* Ping_3238: RNA-binding protein Hfq [K03666]
* Ping_1060: anthranilate synthase, component I [K01657; EC 4.1.3.27]
* Ping_1059: anthranilate synthase, component II [K01658; EC 4.1.3.27]
* Ping_0286: 3-deoxy-D-arabinoheptulosonate-7-phosphate synthase [K01626; EC 2.5.1.54]
* Ping_1478: 3-deoxy-D-arabinoheptulosonate-7-phosphate synthase [K01626; EC 2.5.1.54]
* Ping_1726: 3-deoxy-D-arabinoheptulosonate-7-phosphate synthase [K01626; EC 2.5.1.54]
* Ping_1229: sensor histidine kinase with ATPase domain [K07645; EC 2.7.13.3]
* Ping_1228: two component transcriptional regulator, winged helix family protein [K07666]
* Ping_2847: cadherin domain protein [K20276]
* Ping_1014: long-chain-fatty-acid--CoA ligase [K01897; EC 6.2.1.3]
* Ping_2606: AMP-dependent synthetase and ligase [K01897; EC 6.2.1.3]
* Ping_0388: cyclic nucleotide-binding transcriptional regulator [K10914]
* Ping_3179: zinc uptake regulator, Fur family [K09823]
* Ping_0518: GTP cyclohydrolase II [K01497; EC 3.5.4.25]
* Ping_1440: diaminohydroxyphosphoribosylaminopyrimidine deaminase / 5-amino-6-(5-phosphoribosylamino)uracil reductase [K11752; EC 3.5.4.26, 1.1.1.193]
* Ping_0545: ABC peptide transporter extracellular solute-binding protein, family 5 [K02035]
* Ping_0562: ABC peptide transporter extracellular solute-binding protein, family 5 [K02035]
* Ping_2418: ABC transporter extracellular solute-binding protein, family 5 [K02035]
* Ping_3160: ABC oligopeptide transporter extracellular solute-binding protein, family 5 [K02035]
* Ping_0546: peptide ABC transporter, protein inner membrane binding component [K02033]
* Ping_0563: peptide ABC transporter, protein inner membrane binding component [K02033]
* Ping_2419: ABC transporter D-Ala-D-Ala-binding inner membrane protein [K02033]
* Ping_3159: ABC transporter binding protein inner membrane protein [K02033]
* Ping_0547: peptide ABC transporter, protein inner membrane binding component [K02034]
* Ping_0564: peptide ABC transporter, protein inner membrane binding component [K02034]
* dppC (Ping_2420): dipeptide ABC transport system inner membrane binding component DppC [K02034]
* Ping_3158: peptide ABC transporter, protein inner membrane binding component [K02034]
* Ping_0548: ABC oligopeptide/dipeptide transporter ATP-binding protein [K02031]
* Ping_0561: ABC transporter for peptide ATP-binding protein [K02031, K02032]
* Ping_2421: ABC transporter for oligopeptide ATP binding protein [K02031, K02032]
* Ping_3157: ABC transporter for oligopeptide ATP-binding protein [K02031, K02032]
* Ping_0549: ABC oligopeptide/dipeptide transporter ATP-binding protein [K02032]
* Ping_3611: protein translocase subunit yidC [K03217]
* Ping_3452: protein translocase subunit secE/sec61 gamma [K03073]
* Ping_0814: protein translocase subunit secG [K03075]
* Ping_3504: protein translocase subunit secY/sec61 alpha [K03076]
* Ping_2213: protein translocase subunit yajC [K03210]
* Ping_1155: protein translocase subunit secA [K03070; EC 7.4.2.8]
* Ping_0623: signal recognition particle-docking protein FtsY [K03110]
* secB (Ping_3208): protein translocase subunit secB [K03071]
* Ping_3368: signal recognition particle subunit FFH/SRP54 (srp54) [K03106; EC 3.6.5.4]

Compounds on the reference map, across all species:
Oxygen; Orthophosphate; Sulfate; Succinate semialdehyde; 4-Aminobutanoate; L-Noradrenaline; L-Adrenaline; L-Fucose; N-Butyryl-L-homoserine lactone; N-(3-Oxooctanoyl)homoserine lactone; N-Heptanoylhomoserine lactone; N-(3-Hydroxy-7-cis-tetradecenoyl)homoserine lactone; 2-Heptyl-3-hydroxy-quinolone; AI-2; 3',5'-Cyclic diGMP; CAI-1; N-Acyl-L-homoserine lactone; cis-11-Methyl-2-dodecenoic acid; 2-Heptyl-4(1H)-quinolone; N-(4-Coumaroyl)-L-homoserine lactone; (4S)-4-Hydroxy-5-phosphooxypentane-2,3-dione; N-(3-Hydroxybutanoyl)-L-homoserine lactone; N-Hexanoyl-L-homoserine lactone; N-(3-Oxohexanoyl)-L-homoserine lactone; N-Octanoyl-L-homoserine lactone; N-3-Hydroxyoctanoyl-L-homoserine lactone; N-3-Oxo-dodecanoyl-L-homoserine lactone; cis-2-Dodecenoic acid; AIP-1; CSP; CSP; Blp; SHP2; SHP3; cCF10; iCF10; cAD1; iAD1; ComX pheromone; PhrA pentapeptide; PhrC pentapeptide; PhrE pentapeptide; PhrF pentapeptide; PhrG pentapeptide; PhrH pentapeptide; PhrK pentapeptide; NprX peptide; PapR peptide; AIP-2; AIP-3; AIP-4; AgrD peptide; AgrD1 peptide; GBAP; R-THMF

Related pathways:
* Flagellar assembly
